Pathway: Lipoic acid metabolism - Streptomyces rapamycinicus
KEGG pathway src00785
Organism: Streptomyces rapamycinicus (Prokaryotes > Bacteria > Actinomycetota > Streptomyces)
Genes are placed on KEGG's reference pathway by orthology. The organism may not use every step.
Class: Metabolism > Metabolism of cofactors and vitamins

Pyruvate oxidation, pyruvate => acetyl-CoA (module M00307, complete in this genome):
1) Pyruvate + Thiamin diphosphate => 2-(alpha-Hydroxyethyl)thiamine diphosphate. Pyruvate + Thiamin diphosphate <=> 2-(alpha-Hydroxyethyl)thiamine diphosphate + CO2 (R00014, EC 1.2.4.1). Catalysed by pyruvate dehydrogenase E1 component: M271_03070, M271_12105, M271_33445, M271_35475.
2) 2-(alpha-Hydroxyethyl)thiamine diphosphate + Enzyme N6-(lipoyl)lysine <=> [Dihydrolipoyllysine-residue acetyltransferase] S-acetyldihydrolipoyllysine + Thiamin diphosphate (R03270, EC 1.2.4.1). Catalysed by pyruvate dehydrogenase E1 component: M271_03070, M271_12105, M271_33445, M271_35475.
3) [Dihydrolipoyllysine-residue acetyltransferase] S-acetyldihydrolipoyllysine => Acetyl-CoA + Enzyme N6-(dihydrolipoyl)lysine. Acetyl-CoA + Enzyme N6-(dihydrolipoyl)lysine <=> CoA + [Dihydrolipoyllysine-residue acetyltransferase] S-acetyldihydrolipoyllysine (R02569, EC 2.3.1.12). Catalysed by pyruvate dehydrogenase E2 component (dihydrolipoyllysine-residue acetyltransferase): M271_35485.
* Alternative to steps 1-3: Pyruvate => Acetyl-CoA. Pyruvate + CoA + NAD+ <=> Acetyl-CoA + CO2 + NADH + H+ (R00209, EC 1.2.1.104). Catalysed by pyruvate dehydrogenase E1 component: M271_03070, M271_12105, M271_33445, M271_35475; dihydrolipoyl dehydrogenase: M271_05010, M271_35495; pyruvate dehydrogenase E2 component (dihydrolipoyllysine-residue acetyltransferase): M271_35485.
4) Enzyme N6-(dihydrolipoyl)lysine <=> Enzyme N6-(lipoyl)lysine. Enzyme N6-(dihydrolipoyl)lysine + NAD+ <=> Enzyme N6-(lipoyl)lysine + NADH + H+ (R07618, EC 1.8.1.4). Catalysed by dihydrolipoyl dehydrogenase: M271_05010, M271_35495.

Lipoic acid biosynthesis, plants and bacteria, octanoyl-ACP => dihydrolipoyl-E2/H (module M00881, complete in this genome):
1) Octanoyl-[acp] => [Lipoyl-carrier protein E2]-N6-octanoyl-L-lysine. Octanoyl-[acp] + Lipoyl-carrier protein E2 <=> [Lipoyl-carrier protein E2]-N6-octanoyl-L-lysine + Acyl-carrier protein (R12427, EC 2.3.1.181). Catalysed by lipoyl(octanoyl) transferase: M271_35435.
2) [Lipoyl-carrier protein E2]-N6-octanoyl-L-lysine => Enzyme N6-(dihydrolipoyl)lysine. [Lipoyl-carrier protein E2]-N6-octanoyl-L-lysine + [Fe-S] cluster scaffold protein carrying a [4Fe-4S]2+ cluster + 2 S-Adenosyl-L-methionine + 2 Reduced [2Fe-2S] ferredoxin + 8 H+ <=> Enzyme N6-(dihydrolipoyl)lysine + [Fe-S] cluster scaffold protein + 2 Hydrogen sulfide + 4 Fe2+ + 2 L-Methionine + 2 5'-Deoxyadenosine + 2 Oxidized [2Fe-2S] ferredoxin (R12423, EC 2.8.1.8). Catalysed by lipoyl synthase: M271_35430.
3) From the substrate of step 1: Octanoyl-[acp] => [Glycine cleavage system H]-N6-octanoyl-L-lysine. Octanoyl-[acp] + Glycine cleavage system H <=> [Glycine cleavage system H]-N6-octanoyl-L-lysine + Acyl-carrier protein (R12428, EC 2.3.1.181). Catalysed by lipoyl(octanoyl) transferase: M271_35435.
4) [Glycine cleavage system H]-N6-octanoyl-L-lysine => Dihydrolipoylprotein. [Glycine cleavage system H]-N6-octanoyl-L-lysine + [Fe-S] cluster scaffold protein carrying a [4Fe-4S]2+ cluster + 2 S-Adenosyl-L-methionine + 2 Reduced [2Fe-2S] ferredoxin + 8 H+ <=> Dihydrolipoylprotein + [Fe-S] cluster scaffold protein + 2 Hydrogen sulfide + 4 Fe2+ + 2 L-Methionine + 2 5'-Deoxyadenosine + 2 Oxidized [2Fe-2S] ferredoxin (R12424, EC 2.8.1.8). Catalysed by lipoyl synthase: M271_35430.

Glycine cleavage system (module M00621, complete in this genome):
1) Glycine + Lipoylprotein <=> [Protein]-S8-aminomethyldihydrolipoyllysine + CO2 (R03425, EC 1.4.4.2). Catalysed by glycine cleavage system P protein (glycine dehydrogenase): M271_43775.
2) [Protein]-S8-aminomethyldihydrolipoyllysine + Tetrahydrofolate <=> Dihydrolipoylprotein + 5,10-Methylenetetrahydrofolate + Ammonia (R04125, EC 2.1.2.10). Catalysed by glycine cleavage system T protein (aminomethyltransferase): M271_16390.
3) Dihydrolipoylprotein <=> Lipoylprotein. Dihydrolipoylprotein + NAD+ <=> Lipoylprotein + NADH + H+ (R03815, EC 1.8.1.4). Catalysed by dihydrolipoyl dehydrogenase: M271_05010, M271_35495.
4) From the substrate of step 2: Glycine + Tetrahydrofolate => Ammonia + 5,10-Methylenetetrahydrofolate. Glycine + Tetrahydrofolate + NAD+ <=> 5,10-Methylenetetrahydrofolate + Ammonia + CO2 + NADH + H+ (R01221, EC 1.4.1.27). Catalysed by glycine cleavage system P protein (glycine dehydrogenase): M271_43775; dihydrolipoyl dehydrogenase: M271_05010, M271_35495; glycine cleavage system T protein (aminomethyltransferase): M271_16390.

Further reactions:
* Links Enzyme N6-(dihydrolipoyl)lysine + 2-Methylpropanoyl-CoA and [Dihydrolipoyllysine-residue (2-methylpropanoyl)transferase] S-(2-methylpropanoyl)dihydrolipoyllysine. 2-Methylpropanoyl-CoA + Enzyme N6-(dihydrolipoyl)lysine <=> CoA + [Dihydrolipoyllysine-residue (2-methylpropanoyl)transferase] S-(2-methylpropanoyl)dihydrolipoyllysine (R02662, EC 2.3.1.168). Catalysed by 2-oxoisovalerate dehydrogenase E2 component (dihydrolipoyl transacylase): M271_24880, M271_48600.
* Links Enzyme N6-(dihydrolipoyl)lysine + (S)-2-Methylbutanoyl-CoA and [Dihydrolipoyllysine-residue (2-methylpropanoyl)transferase] S-(2-methylbutanoyl)dihydrolipoyllysine. (S)-2-Methylbutanoyl-CoA + Enzyme N6-(dihydrolipoyl)lysine <=> CoA + [Dihydrolipoyllysine-residue (2-methylpropanoyl)transferase] S-(2-methylbutanoyl)dihydrolipoyllysine (R03174, EC 2.3.1.168). Catalysed by 2-oxoisovalerate dehydrogenase E2 component (dihydrolipoyl transacylase): M271_24880, M271_48600.
* Links Enzyme N6-(dihydrolipoyl)lysine + 3-Methylbutanoyl-CoA and [Dihydrolipoyllysine-residue (2-methylpropanoyl)transferase] S-(3-methylbutanoyl)dihydrolipoyllysine. 3-Methylbutanoyl-CoA + Enzyme N6-(dihydrolipoyl)lysine <=> CoA + [Dihydrolipoyllysine-residue (2-methylpropanoyl)transferase] S-(3-methylbutanoyl)dihydrolipoyllysine (R04097, EC 2.3.1.168). Catalysed by 2-oxoisovalerate dehydrogenase E2 component (dihydrolipoyl transacylase): M271_24880, M271_48600.
* Links Thiamin diphosphate + 3-Methyl-2-oxobutanoic acid and 2-Methyl-1-hydroxypropyl-ThPP. 3-Methyl-2-oxobutanoic acid + Thiamin diphosphate <=> 2-Methyl-1-hydroxypropyl-ThPP + CO2 (R07599, EC 1.2.4.4). Catalysed by 2-oxoisovalerate dehydrogenase E1 component subunit alpha: M271_24825, M271_24890, M271_48590; 2-oxoisovalerate dehydrogenase E1 component subunit beta: M271_24820, M271_24885, M271_48595.
* Links 2-Methyl-1-hydroxypropyl-ThPP + Enzyme N6-(lipoyl)lysine and Thiamin diphosphate + [Dihydrolipoyllysine-residue (2-methylpropanoyl)transferase] S-(2-methylpropanoyl)dihydrolipoyllysine. 2-Methyl-1-hydroxypropyl-ThPP + Enzyme N6-(lipoyl)lysine <=> [Dihydrolipoyllysine-residue (2-methylpropanoyl)transferase] S-(2-methylpropanoyl)dihydrolipoyllysine + Thiamin diphosphate (R07600, EC 1.2.4.4). Catalysed by 2-oxoisovalerate dehydrogenase E1 component subunit alpha: M271_24825, M271_24890, M271_48590; 2-oxoisovalerate dehydrogenase E1 component subunit beta: M271_24820, M271_24885, M271_48595.
* Links Thiamin diphosphate + 4-Methyl-2-oxopentanoate and 3-Methyl-1-hydroxybutyl-ThPP. 4-Methyl-2-oxopentanoate + Thiamin diphosphate <=> 3-Methyl-1-hydroxybutyl-ThPP + CO2 (R07601, EC 1.2.4.4). Catalysed by 2-oxoisovalerate dehydrogenase E1 component subunit alpha: M271_24825, M271_24890, M271_48590; 2-oxoisovalerate dehydrogenase E1 component subunit beta: M271_24820, M271_24885, M271_48595.
* Links 3-Methyl-1-hydroxybutyl-ThPP + Enzyme N6-(lipoyl)lysine and Thiamin diphosphate + [Dihydrolipoyllysine-residue (2-methylpropanoyl)transferase] S-(3-methylbutanoyl)dihydrolipoyllysine. 3-Methyl-1-hydroxybutyl-ThPP + Enzyme N6-(lipoyl)lysine <=> [Dihydrolipoyllysine-residue (2-methylpropanoyl)transferase] S-(3-methylbutanoyl)dihydrolipoyllysine + Thiamin diphosphate (R07602, EC 1.2.4.4). Catalysed by 2-oxoisovalerate dehydrogenase E1 component subunit alpha: M271_24825, M271_24890, M271_48590; 2-oxoisovalerate dehydrogenase E1 component subunit beta: M271_24820, M271_24885, M271_48595.
* Links Thiamin diphosphate + (S)-3-Methyl-2-oxopentanoic acid and 2-Methyl-1-hydroxybutyl-ThPP. (S)-3-Methyl-2-oxopentanoic acid + Thiamin diphosphate <=> 2-Methyl-1-hydroxybutyl-ThPP + CO2 (R07603, EC 1.2.4.4). Catalysed by 2-oxoisovalerate dehydrogenase E1 component subunit alpha: M271_24825, M271_24890, M271_48590; 2-oxoisovalerate dehydrogenase E1 component subunit beta: M271_24820, M271_24885, M271_48595.
* Links 2-Methyl-1-hydroxybutyl-ThPP + Enzyme N6-(lipoyl)lysine and Thiamin diphosphate + [Dihydrolipoyllysine-residue (2-methylpropanoyl)transferase] S-(2-methylbutanoyl)dihydrolipoyllysine. 2-Methyl-1-hydroxybutyl-ThPP + Enzyme N6-(lipoyl)lysine <=> [Dihydrolipoyllysine-residue (2-methylpropanoyl)transferase] S-(2-methylbutanoyl)dihydrolipoyllysine + Thiamin diphosphate (R07604, EC 1.2.4.4). Catalysed by 2-oxoisovalerate dehydrogenase E1 component subunit alpha: M271_24825, M271_24890, M271_48590; 2-oxoisovalerate dehydrogenase E1 component subunit beta: M271_24820, M271_24885, M271_48595.
* [Dihydrolipoyllysine-residue succinyltransferase] S-glutaryldihydrolipoyllysine => Enzyme N6-(dihydrolipoyl)lysine + Glutaryl-CoA. Glutaryl-CoA + Enzyme N6-(dihydrolipoyl)lysine <=> CoA + [Dihydrolipoyllysine-residue succinyltransferase] S-glutaryldihydrolipoyllysine (R02571, EC 2.3.1.61). Catalysed by 2-oxoglutarate dehydrogenase E2 component (dihydrolipoamide succinyltransferase): M271_44185.
* [Dihydrolipoyllysine-residue succinyltransferase] S-succinyldihydrolipoyllysine => Succinyl-CoA + Enzyme N6-(dihydrolipoyl)lysine. Succinyl-CoA + Enzyme N6-(dihydrolipoyl)lysine <=> CoA + [Dihydrolipoyllysine-residue succinyltransferase] S-succinyldihydrolipoyllysine (R02570, EC 2.3.1.61). Catalysed by 2-oxoglutarate dehydrogenase E2 component (dihydrolipoamide succinyltransferase): M271_44185.
* (R)-Lipoate => Lipoyl-AMP. ATP + (R)-Lipoate <=> Diphosphate + Lipoyl-AMP (R07770, EC 6.3.1.20). Catalysed by lipoate---protein ligase: M271_45730.
* Octanoic acid => [Lipoyl-carrier protein E2]-N6-octanoyl-L-lysine. ATP + Octanoic acid + Lipoyl-carrier protein E2 <=> [Lipoyl-carrier protein E2]-N6-octanoyl-L-lysine + AMP + Diphosphate (R12429, EC 6.3.1.20). Catalysed by lipoate---protein ligase: M271_45730.
* (R)-Lipoate => Lipoylprotein. ATP + (R)-Lipoate + Glycine cleavage system H <=> Lipoylprotein + AMP + Diphosphate (R12433, EC 6.3.1.20). Catalysed by lipoate---protein ligase: M271_45730.
* Dihydrolipoate => Dihydrolipoyl-AMP. ATP + Dihydrolipoate <=> Dihydrolipoyl-AMP + Diphosphate (R12434). Catalysed by lipoate---protein ligase: M271_45730.
* (R)-Lipoate => Enzyme N6-(lipoyl)lysine. ATP + (R)-Lipoate + Lipoyl-carrier protein E2 <=> Enzyme N6-(lipoyl)lysine + AMP + Diphosphate (R12449, EC 6.3.1.20). Catalysed by lipoate---protein ligase: M271_45730.

Modules complete in this genome:
* Glycine cleavage system (M00621)
* Pyruvate oxidation, pyruvate => acetyl-CoA (M00307)
* Lipoic acid biosynthesis, plants and bacteria, octanoyl-ACP => dihydrolipoyl-E2/H (M00881)
